# Quorum sensing - Dyadobacter sandarakinus
KEGG pathway dsn02024
Organism: Dyadobacter sandarakinus (Prokaryotes > Bacteria > Bacteroidota > Dyadobacter)
The steps and any description are KEGG's general ones. This genome's genes are matched to them by orthology.
Class: Cellular Processes > Cellular community - prokaryotes

Quorum sensing (QS) is a regulatory system that allows bacteria to share information about cell density and adjust gene expression accordingly. All QS bacteria produce and release chemical signal molecules called autoinducers (AIs) that increase in concentration as a function of cell density. The most commonly studied AIs belong to one of the following three categories: acylated homoserine lactones, also referred to as AI-1, used by Gram-negative bacteria; peptide signals, used by Gram-positive bacteria; and AI-2, used by both Gram-negative and Gram-positive bacteria. QS can be divided into at least 4 steps: production of AIs by the bacterial cell; release of AIs, either actively or passively, into the surrounding environment; recognition of AIs by specific receptors; and leading to changes in gene regulation once they exceed a threshold concentration. The processes controlled by QS include virulence, competence, conjugation, antibiotic production, motility, sporulation, and biofilm formation.

Genes:
* HWI92_19020: anthranilate synthase component I family protein [K01657; EC 4.1.3.27]
* HWI92_19015: aminodeoxychorismate/anthranilate synthase component II [K01658; EC 4.1.3.27]
* HWI92_21820: AMP-binding protein [K01897; EC 6.2.1.3]
* HWI92_08700: beta-mannosidase [K01218; EC 3.2.1.78]
* ribD (HWI92_16150): bifunctional diaminohydroxyphosphoribosylaminopyrimidine deaminase/5-amino-6-(5-phosphoribosylamino)uracil reductase RibD [K11752; EC 3.5.4.26, 1.1.1.193]
* HWI92_18555: DMT family transporter [K09936]
* HWI92_03740: efflux transporter outer membrane subunit [K18139]
* yidC (HWI92_05285): membrane protein insertase YidC [K03217]
* secDF (HWI92_19975): protein translocase subunit SecDF [K12257]
* secE (HWI92_20700): preprotein translocase subunit SecE [K03073]
* secG (HWI92_23970): preprotein translocase subunit SecG [K03075]
* secY (HWI92_15960): preprotein translocase subunit SecY [K03076]
* yajC (HWI92_13350): preprotein translocase subunit YajC [K03210]
* secA (HWI92_19775): preprotein translocase subunit SecA [K03070; EC 7.4.2.8]
* ftsY (HWI92_20045): signal recognition particle-docking protein FtsY [K03110]
* ffh (HWI92_21035): signal recognition particle protein [K03106; EC 3.6.5.4]
* HWI92_10895: response regulator transcription factor [K07692]
* HWI92_02355: phospholipase C, phosphocholine-specific [K01114; EC 3.1.4.3]
* HWI92_02765: phospholipase C, phosphocholine-specific [K01114; EC 3.1.4.3]

Compounds on the reference map, across all species:
Oxygen; Orthophosphate; Sulfate; Succinate semialdehyde; 4-Aminobutanoate; L-Noradrenaline; L-Adrenaline; L-Fucose; N-Butyryl-L-homoserine lactone; N-(3-Oxooctanoyl)homoserine lactone; N-Heptanoylhomoserine lactone; N-(3-Hydroxy-7-cis-tetradecenoyl)homoserine lactone; 2-Heptyl-3-hydroxy-quinolone; AI-2; 3',5'-Cyclic diGMP; CAI-1; N-Acyl-L-homoserine lactone; cis-11-Methyl-2-dodecenoic acid; 2-Heptyl-4(1H)-quinolone; N-(4-Coumaroyl)-L-homoserine lactone; (4S)-4-Hydroxy-5-phosphooxypentane-2,3-dione; N-(3-Hydroxybutanoyl)-L-homoserine lactone; N-Hexanoyl-L-homoserine lactone; N-(3-Oxohexanoyl)-L-homoserine lactone; N-Octanoyl-L-homoserine lactone; N-3-Hydroxyoctanoyl-L-homoserine lactone; N-3-Oxo-dodecanoyl-L-homoserine lactone; cis-2-Dodecenoic acid; AIP-1; CSP; CSP; Blp; SHP2; SHP3; cCF10; iCF10; cAD1; iAD1; ComX pheromone; PhrA pentapeptide; PhrC pentapeptide; PhrE pentapeptide; PhrF pentapeptide; PhrG pentapeptide; PhrH pentapeptide; PhrK pentapeptide; NprX peptide; PapR peptide; AIP-2; AIP-3; AIP-4; AgrD peptide; AgrD1 peptide; GBAP; R-THMF

Related pathways:
* Flagellar assembly
